Cofactor and Prosthetic Group Biosynthesis in Shimia marina CECT 7688
Subsystem of EMBL GEMs Shimia marina CECT 7688, a genome-scale metabolic model of Shimia marina CECT 7688. It holds 110 reactions and 96 genes.
The model file names no subsystems; reactions are grouped by the subsystem or pathway that their identifiers have in BiGG, VMH, KEGG or MetaCyc, so a group may be only a fragment of its pathway.

- Chorismate + L-Glutamine => 4-amino-4-deoxychorismate + L-Glutamate in the cytosol. 4-amino-4-deoxychorismate synthase (EC 2.6.1.85), encoded by WP_058240326.1.
- 4-amino-4-deoxychorismate => 4-Aminobenzoate + H+ + Pyruvate in the cytosol. 4-aminobenzoate synthase (EC 4.1.3.38), encoded by WP_058240326.1 or WP_058240602.1.
- 4-Aminobenzoate + 6-hydroxymethyl-dihydropterin pyrophosphate => Dihydropteroate + Diphosphate in the cytosol. Dihydropteroate synthase (EC 2.5.1.15), encoded by WP_058239761.1.
- ATP + Dihydropteroate + L-Glutamate => ADP + 7,8-Dihydrofolate + H+ + Phosphate in the cytosol. Dihydrofolate synthase (EC 6.3.2.17), encoded by WP_058239761.1 or WP_058241132.1.
- 7,8-Dihydrofolate + H+ + NADPH <=> NADP+ + 5,6,7,8-Tetrahydrofolate in the cytosol. Dihydrofolate reductase (EC 1.5.1.3), encoded by WP_058240517.1.
- Glyceraldehyde 3-phosphate + H+ + Pyruvate => CO2 + 1-deoxy-D-xylulose 5-phosphate in the cytosol. 1-deoxy-D-xylulose 5-phosphate synthase (EC 2.2.1.7), no gene assigned.
- 1-deoxy-D-xylulose 5-phosphate + NAD+ + O-Phospho-4-hydroxy-L-threonine => CO2 + H+ + 2 H2O + NADH + Pyridoxine 5'-phosphate + Phosphate in the cytosol. Pyridoxine 5'-phosphate synthase, encoded by WP_058240752.1 and WP_058241115.1.
- O2 + Pyridoxine 5'-phosphate => Hydrogen peroxide + Pyridoxal 5'-phosphate in the cytosol. Pyridoxine 5'-phosphate oxidase (EC 1.4.3.5), encoded by WP_058241509.1.
- D-Alanine + Pyridoxal 5'-phosphate => Pyridoxamine 5'-phosphate + Pyruvate in the cytosol. D-alanine transaminase, encoded by WP_058241553.1.
- H2O + Pyridoxamine 5'-phosphate => Phosphate + Pyridoxamine in the cytosol. Hypothetical enyme (EC 3.1.3.74), no gene assigned.
- H2O + O2 + Pyridoxamine 5'-phosphate => Hydrogen peroxide + Ammonium + Pyridoxal 5'-phosphate in the cytosol. Pyridoxamine 5'-phosphate oxidase (EC 1.4.3.5), encoded by WP_058241509.1.
- L-Alanine + Pyridoxal 5'-phosphate => Pyridoxamine 5'-phosphate + Pyruvate in the cytosol. Alanine transaminase, encoded by WP_058241553.1.
- ATP + L-Cysteine + 1-deoxy-D-xylulose 5-phosphate + L-Tyrosine => 4-Methyl-5-(2-phosphoethyl)-thiazole + L-Alanine + AMP + CO2 + H+ + H2O + Diphosphate + 4-Hydroxy-benzyl alcohol in the cytosol. Thiazole phosphate synthesis, encoded by WP_058238499.1.
- 2-Methyl-4-amino-5-hydroxymethylpyrimidine diphosphate + 4-Methyl-5-(2-phosphoethyl)-thiazole + H+ => Diphosphate + Thiamin monophosphate in the cytosol. Thiamine-phosphate diphosphorylase (EC 2.5.1.3), encoded by WP_058238498.1 or WP_058240890.1.
- ATP + Thiamin monophosphate => ADP + Thiamine diphosphate in the cytosol. Thiamine-phosphate kinase (EC 2.7.4.16), encoded by WP_058238193.1.
- ATP + L-Cysteine + L-Glutamate => ADP + Gamma-L-Glutamyl-L-cysteine + H+ + Phosphate in the cytosol. Gamma-glutamylcysteine synthetase (EC 6.3.2.2), no gene assigned.
- ATP + Gamma-L-Glutamyl-L-cysteine + Glycine => ADP + Reduced glutathione + H+ + Phosphate in the cytosol. Glutathione synthetase (EC 6.3.2.3), encoded by WP_058241460.1.
- Formaldehyde + Reduced glutathione <=> Hydroxymethylglutathione in the cytosol. Formaldehyde glutathione ligase (spontaneous) (EC 4.4.1.22), spontaneous (no gene).
- Hydroxymethylglutathione + NAD+ <=> S-Formylglutathione + H+ + NADH in the cytosol. Formaldehyde dehydrogenase (EC 1.1.1, 1.1.1.284), encoded by WP_058239725.1.
- S-Formylglutathione + H2O => Formate + Reduced glutathione + H+ in the cytosol. S-Formylglutathione hydralase (EC 3.1.2.12), encoded by WP_058239683.1.
- Oxidized glutathione + H+ + NADPH <=> 2 Reduced glutathione + NADP+ in the cytosol. Glutathione oxidoreductase (EC 1.8.1.7), encoded by WP_058239499.1.
- ATP + L-Glutamate + TRNA (Glu) => AMP + L-Glutamyl-tRNA(Glu) + Diphosphate in the cytosol. Glutamyl-tRNA synthetase (EC 6.1.1.24), encoded by WP_058239208.1 or WP_058240684.1.
- L-Glutamyl-tRNA(Glu) + H+ + NADPH => L-Glutamate 1-semialdehyde + NADP+ + TRNA (Glu) in the cytosol. Glutamyl-tRNA reductase (EC 1.2.1.70), no gene assigned.
- L-Glutamate 1-semialdehyde <=> 5-Amino-4-oxopentanoate in the cytosol. Glutamate-1-semialdehyde aminotransferase (EC 5.4.3.8), no gene assigned.
- 2 5-Amino-4-oxopentanoate => H+ + 2 H2O + Porphobilinogen in the cytosol. Porphobilinogen synthase (EC 4.2.1.24), encoded by WP_058240713.1.
- H2O + 4 Porphobilinogen => Hydroxymethylbilane + 4 Ammonium in the cytosol. Hydroxymethylbilane synthase (EC 4.3.1.8), encoded by WP_058239590.1.
- Hydroxymethylbilane => H2O + Uroporphyrinogen III in the cytosol. Uroporphyrinogen-III synthase (EC 4.2.1.75), encoded by WP_058240369.1.
- 2 S-Adenosyl-L-methionine + Uroporphyrinogen III => 2 S-Adenosyl-L-homocysteine + Dihydrosirohydrochlorin + H+ in the cytosol. Uroporphyrinogen methyltransferase (EC 2.1.1.107), encoded by WP_058240369.1.
- Dihydrosirohydrochlorin + NAD+ => H+ + NADH + Sirohydrochlorin in the cytosol. Sirohydrochlorin dehydrogenase (NAD) (EC 1.3.1.76), encoded by WP_058240369.1.
- Fe2+ + Sirohydrochlorin => 3 H+ + Siroheme in the cytosol. Sirohydrochlorin ferrochelatase (EC 4.99.1.4), encoded by WP_058240369.1.
- 4 H+ + Uroporphyrinogen III => 4 CO2 + Coproporphyrinogen III in the cytosol. Uroporphyrinogen decarboxylase (uroporphyrinogen III) (EC 4.1.1.37), encoded by WP_058239589.1.
- Coproporphyrinogen III + 2 H+ + O2 => 2 CO2 + 2 H2O + Protoporphyrinogen IX in the cytosol. Coproporphyrinogen oxidase (O2 required) (EC 1.3.3.3), encoded by WP_058239591.1.
- 1.5 O2 + Protoporphyrinogen IX => 3 H2O + Protoporphyrin in the cytosol. Protoporphyrinogen oxidase (aerobic) (EC 1.3.3.4), encoded by WP_058238769.1.
- Fe2+ + Protoporphyrin => 2 H+ + Protoheme in the cytosol. Ferrochelatase (EC 4.99.1.1), encoded by WP_058238833.1.
- Farnesyl diphosphate + H2O + Protoheme => Heme O + Diphosphate in the cytosol. Heme O synthase (EC 2.5.1.-), encoded by WP_058240053.1.
- 2 S-Adenosyl-L-methionine + Coproporphyrinogen III => 2 CO2 + 2 5'-Deoxyadenosine + 2 L-Methionine + Protoporphyrinogen IX in the cytosol. Oxygen Independent coproporphyrinogen-III oxidase (EC 1.3.99.22), encoded by WP_058238777.1 or WP_058239607.1.
- 5'-Deoxyadenosine + H2O => 5'-deoxyribose + Adenine in the cytosol. 5'-deoxyadenosine nuclosidase, no gene assigned.
- L-Glutamate + 2-Oxo-3-hydroxy-4-phosphobutanoate <=> 2-Oxoglutarate + O-Phospho-4-hydroxy-L-threonine in the cytosol. O-Phospho-4-hydroxy-L-threonine:2-oxoglutarate aminotransferase (EC 2.6.1.52), no gene assigned.
- H2O + O-Phospho-4-hydroxy-L-threonine => 4-Hydroxy-L-threonine + Phosphate in the cytosol. 4-Hydroxy-L-threonine synthase (EC 4.2.3.1), encoded by WP_058240057.1.
- 2-Demethylmenaquinone 8 + S-Adenosyl-L-methionine => S-Adenosyl-L-homocysteine + H+ + Menaquinone 8 in the cytosol. S-adenosylmethione:2-demethylmenaquinone methyltransferase, encoded by WP_058238888.1.
- Dethiobiotin + 2 Sulfur <=> Biotin + Hydrogen sulfide in the cytosol. Biotin synthase (EC 2.8.1.6), no gene assigned.
- GTP + H2O => Cyclic pyranopterin monophosphate + Diphosphate in the cytosol. Cyclic pyranopterin monophosphate synthase (EC 4.1.99.18), encoded by WP_058239978.1 and WP_058240688.1.
- Cyclic pyranopterin monophosphate + Cu2+ + 2 MoaD Protein with thiocarboxylate => 5 H+ + 2 MoaD Protein with carboxylate + Molybdopterin in the cytosol. Molybdopterin synthase, encoded by WP_058239796.1 and WP_058239797.1.
- ATP + H+ + MoaD Protein with carboxylate => MoaD Protein with bound AMP + Diphosphate in the cytosol. Molybdopterin synthase sulfurylase, encoded by WP_083498885.1.
- IscS with bound sulfur + MoaD Protein with bound AMP + NADH => AMP + IscS sulfur acceptor protein + MoaD Protein with thiocarboxylate + NAD+ in the cytosol. MoaD sulfuration (nadh, assumed), no gene assigned.
- L-Cysteine + IscS sulfur acceptor protein => L-Alanine + IscS with bound sulfur in the cytosol. ISC Cysteine desulfuration, encoded by WP_058240858.1.
- ATP + H+ + Molybdopterin => Adenylated molybdopterin + Diphosphate in the cytosol. Molybdopterin adenylyltransferase (EC 2.7.7.75), encoded by WP_058241563.1.
- Molybdenum cofactor + Adenylated molybdopterin => AMP + Bis-molybdenum cofactor + Cu2+ in the cytosol. Bis-molybdenum cofactor synthase, encoded by WP_058240687.1 or WP_058241392.1.
- Bis-molybdenum cofactor + GTP + H+ => Bis-molybdopterin mono-guanine dinucleotide + Diphosphate in the cytosol. Bis-molybdopterin guanine dinucleotide synthase (single GDP), encoded by WP_058241389.1 or WP_058241390.1 or WP_058241391.1 or (WP_058241390.1 and WP_058241391.1).
- Bis-molybdopterin mono-guanine dinucleotide + GTP + H+ => Bis-molybdopterin guanine dinucleotide + Diphosphate in the cytosol. Bis-molybdopterin guanine dinucleotide synthase, encoded by WP_058241389.1 or WP_058241390.1 or WP_058241391.1 or (WP_058241390.1 and WP_058241391.1).
- 2 H+ + Molybdate + Adenylated molybdopterin => AMP + Cu2+ + H2O + Molybdenum cofactor in the cytosol. Molybdenum cofactor synthase, encoded by WP_058240687.1 or WP_058241392.1.
- D-Ribulose 5-phosphate => 3,4-dihydroxy-2-butanone 4-phosphate + Formate + H+ in the cytosol. 3,4-Dihydroxy-2-butanone-4-phosphate synthase (EC 4.1.99.12), encoded by WP_058238426.1 or WP_058240428.1.
- 4-(1-D-Ribitylamino)-5-aminouracil + 3,4-dihydroxy-2-butanone 4-phosphate => 6,7-Dimethyl-8-(1-D-ribityl)lumazine + 2 H2O + Phosphate in the cytosol. Riboflavin synthase (EC 2.5.1.78), encoded by WP_058240429.1 or (WP_058238613.1 and WP_058240930.1).
- 2 6,7-Dimethyl-8-(1-D-ribityl)lumazine => 4-(1-D-Ribitylamino)-5-aminouracil + Riboflavin in the cytosol. Riboflavin synthase (EC 2.5.1.9), encoded by WP_058240429.1 or WP_058240930.1 or (WP_058238613.1 and WP_058240930.1).
- H+ + NADPH + Riboflavin => NADP+ + Reduced riboflavin in the cytosol. Flavin reductase (EC 1.5.1.41), encoded by WP_058239426.1.
- H+ + NADH + Riboflavin => NAD+ + Reduced riboflavin in the cytosol. Flavin reductase (NAD) (EC 1.5.1.41), encoded by WP_058239426.1.
- ATP + Riboflavin => ADP + FMN + H+ in the cytosol. Riboflavin kinase (EC 2.7.1.26), encoded by WP_058239193.1.
- ATP + FMN + H+ => FAD + Diphosphate in the cytosol. FMN adenylyltransferase (EC 2.7.7.2), encoded by WP_058239193.1.
- FMN + H+ + NADH => Reduced FMN + NAD+ in the cytosol. FMN reductase (EC 1.5.1.42), encoded by WP_058238378.1.
- H+ + O-Succinylbenzoyl-CoA => 1,4-dihydroxy-2-napthoyl-CoA + H2O in the cytosol. 1,4-dihydroxy-2-napthoyl-CoA synthase, no gene assigned.
- 1,4-dihydroxy-2-napthoyl-CoA + H2O => CoA + 1,4-Dihydroxy-2-naphthoate + H+ in the cytosol. 1,4-dihydroxy-2-napthoyl-CoA thioesterase, encoded by WP_058239284.1.
- 1,4-Dihydroxy-2-naphthoate + H+ + All-trans-Octaprenyl diphosphate => 2-Demethylmenaquinol 8 + CO2 + Diphosphate in the cytosol. 1,4-dihydroxy-2-naphthoate octaprenyltransferase (EC 2.5.1.74), no gene assigned.
- 2-Demethylmenaquinol 8 + S-Adenosyl-L-methionine => S-Adenosyl-L-homocysteine + H+ + Menaquinol 8 in the cytosol. S-adenosylmethione:2-demthylmenaquinole methyltransferase (menaquinone 8) (EC 2.1.1.163), encoded by WP_058238888.1.
- D-Erythrose 4-phosphate + H2O + NAD+ <=> 4-Phospho-D-erythronate + 2 H+ + NADH in the cytosol. Erythrose 4-phosphate dehydrogenase (EC 1.2.1.72), encoded by WP_058239989.1 or WP_058241295.1.
- 4-Phospho-D-erythronate + NAD+ <=> H+ + NADH + 2-Oxo-3-hydroxy-4-phosphobutanoate in the cytosol. Erythronate 4-phosphate (4per) dehydrogenase (EC 1.1.1.290), no gene assigned.
- ATP + GDP => AMP + H+ + Guanosine 3',5'-bis(diphosphate) in the cytosol. GDP diphosphokinase (EC 2.7.6.5), encoded by WP_058241113.1.
- H2O + Guanosine 3',5'-bis(diphosphate) => GDP + Diphosphate in the cytosol. Guanosine-3',5'-bis(diphosphate) 3'-diphosphatase (EC 3.1.7.2), encoded by WP_058241113.1.
- Reduced glutathione + H2O => Cys-Gly + L-Glutamate in the periplasm. Glutathione hydralase (periplasmic) (EC 3.4.19, 3.4.19.13), no gene assigned.
- GTP + H2O => 2-Amino-4-hydroxy-6-(erythro-1,2,3-trihydroxypropyl)dihydropteridine triphosphate + Formate + H+ in the cytosol. GTP cyclohydrolase I (EC 3.5.4.16), encoded by WP_058239649.1 or WP_058239754.1.
- 2-Amino-4-hydroxy-6-(erythro-1,2,3-trihydroxypropyl)dihydropteridine triphosphate + H2O => Dihydroneopterin monophosphate + H+ + Diphosphate in the cytosol. Dihydroneopterin triphosphate pyrophosphatase (EC 3.6.1.67), encoded by WP_058238523.1 or WP_058238795.1 or WP_058238843.1 or WP_058238920.1 or WP_058239598.1 or WP_058239874.1 or WP_081806556.1.
- Dihydroneopterin monophosphate + H2O => Dihydroneopterin + Phosphate in the cytosol. Dihydroneopterin monophosphate dephosphorylase (EC 3.6.1.-), encoded by WP_058238523.1 or WP_058238920.1 or WP_058239598.1 or WP_081806556.1.
- Dihydroneopterin <=> 6-hydroxymethyl dihydropterin + Glycolaldehyde in the cytosol. Dihydroneopterin aldolase reversible (EC 4.1.2.25), encoded by WP_058241317.1.
- 6-hydroxymethyl dihydropterin + ATP => 6-hydroxymethyl-dihydropterin pyrophosphate + AMP + H+ in the cytosol. 6-hydroxymethyl-dihydropterin pyrophosphokinase (EC 2.7.6.3), encoded by WP_083499093.1.
- GTP + 3 H2O => 2,5-Diamino-6-(ribosylamino)-4-(3H)-pyrimidinone 5'-phosphate + Formate + 2 H+ + Diphosphate in the cytosol. GTP cyclohydrolase II (25drapp) (EC 3.5.4.25), encoded by WP_058238426.1 or WP_058240428.1.
- 2,5-Diamino-6-(ribosylamino)-4-(3H)-pyrimidinone 5'-phosphate + H+ + H2O => 5-Amino-6-(5'-phosphoribosylamino)uracil + Ammonium in the cytosol. Diaminohydroxyphosphoribosylaminopryrimidine deaminase (25drapp) (EC 3.5.4.26), encoded by WP_058240425.1.
- 5-Amino-6-(5'-phosphoribosylamino)uracil + H+ + NADPH => 5-Amino-6-(5'-phosphoribitylamino)uracil + NADP+ in the cytosol. 5-amino-6-(5-phosphoribosylamino)uracil reductase (EC 1.1.1.193), encoded by WP_058240425.1.
- 5-Amino-6-(5'-phosphoribitylamino)uracil + H2O => 4-(1-D-Ribitylamino)-5-aminouracil + Phosphate in the cytosol. Pyrimidine phosphatase (EC 3.1.3.-), no gene assigned.
- ATP + GTP => AMP + Guanosine 3'-diphosphate 5'-triphosphate + H+ in the cytosol. GTP diphosphokinase (EC 2.7.6.5), encoded by WP_058241113.1.
- Guanosine 3'-diphosphate 5'-triphosphate + H2O => GTP + Diphosphate in the cytosol. Guanosine 3'-diphosphate 5'-triphosphate 3'-diphosphatase (EC 3.1.7.2), encoded by WP_058241113.1.
- 4-Amino-5-hydroxymethyl-2-methylpyrimidine + ATP => 4-Amino-2-methyl-5-phosphomethylpyrimidine + ADP + H+ in the cytosol. Hydroxymethylpyrimidine kinase (ATP) (EC 2.7.1.49), encoded by WP_058238502.1.
- 4-Amino-2-methyl-5-phosphomethylpyrimidine + ATP => 2-Methyl-4-amino-5-hydroxymethylpyrimidine diphosphate + ADP in the cytosol. Phosphomethylpyrimidine kinase (EC 2.7.4.7), encoded by WP_058238502.1.
- Isopentenyl diphosphate <=> Dimethylallyl diphosphate in the cytosol. Isopentenyl-diphosphate D-isomerase (EC 5.3.3.2), encoded by WP_058238658.1.
- Dimethylallyl diphosphate + Isopentenyl diphosphate => Geranyl diphosphate + Diphosphate in the cytosol. Dimethylallyltranstransferase (EC 2.5.1.1), encoded by WP_058238629.1 or WP_058241395.1.
- Geranyl diphosphate + Isopentenyl diphosphate => Farnesyl diphosphate + Diphosphate in the cytosol. Geranyltranstransferase (EC 2.5.1.10), encoded by WP_058238629.1 or WP_058241395.1.
- Farnesyl diphosphate + 5 Isopentenyl diphosphate => All-trans-Octaprenyl diphosphate + 5 Diphosphate in the cytosol. Octaprenyl pyrophosphate synthase (EC 2.5.1.90), encoded by WP_058241395.1.
- Farnesyl diphosphate + 8 Isopentenyl diphosphate => 8 Diphosphate + Undecaprenyl diphosphate in the cytosol. Undecaprenyl diphosphate synthase (EC 2.5.1, 2.5.1.31, 2.5.1.), encoded by WP_058240278.1.
- H+ + Octanoyl-ACP (n-C8:0ACP) => Acyl carrier protein + Octanoate (protein bound) in the cytosol. Lipoyl(octanoyl) transferase, encoded by WP_058239395.1.
- [4Fe-4S] iron-sulfur cluster + 2 S-Adenosyl-L-methionine + H+ + NAD+ + Octanoate (protein bound) => [2Fe-2S] iron-sulfur cluster + 2 5'-Deoxyadenosine + 2 Fe2+ + Lipoate (protein bound) + 2 L-Methionine + NADH in the cytosol. Lipoate synthase, encoded by WP_058240554.1.
- [2Fe-2S] iron-sulfur cluster + S-Adenosyl-L-methionine + Dethiobiotin => [2Fe-1S] desulfurated iron-sulfur cluster + Biotin + 5'-Deoxyadenosine + H+ + L-Methionine in the cytosol. Biotin synthase, no gene assigned.
- [2Fe-1S] desulfurated iron-sulfur cluster + ATP + H2O + SufBCD scaffold complex + SufSE with bound sulfur => ADP + 5 H+ + Phosphate + SufBCD with bound [2Fe-2S] cluster + SufSE sulfur acceptor complex in the cytosol. SUF [2Fe-2S] regeneration, encoded by WP_058240765.1 and WP_058240851.1 and WP_058240854.1 and WP_058240855.1 and WP_058240857.1.
- ATP + FADH2 + 2 Fe2+ + H2O + SufBCD with bound [2Fe-2S] cluster + 2 SufSE with bound sulfur => ADP + FAD + 7 H+ + Phosphate + SufBCD with two bound [2Fe-2S] clusters + 2 SufSE sulfur acceptor complex in the cytosol. SUF [2Fe-2S] Synthesis II, no gene assigned.
- FADH2 + 2 H+ + SufBCD with two bound [2Fe-2S] clusters => FAD + SufBCD with bound [4Fe-4S] cluster in the cytosol. SUF [4Fe-4S] Reduction, encoded by WP_058240854.1 and WP_058240855.1 and WP_058240857.1.
- 4 H+ + SufBCD with bound [4Fe-4S] cluster => [4Fe-4S] iron-sulfur cluster + SufBCD scaffold complex in the cytosol. SUF [4Fe-4S] Transfer, encoded by WP_058240142.1 and WP_058240854.1 and WP_058240855.1 and WP_058240857.1.
- L-Cysteine + SufSE sulfur acceptor complex => L-Alanine + SufSE with bound sulfur in the cytosol. SUF Cysteine desulfuration, encoded by WP_058240765.1 and WP_058240851.1.
- 4 H+ + SufBCD with bound [2Fe-2S] cluster => [2Fe-2S] iron-sulfur cluster + SufBCD scaffold complex in the cytosol. SUF [2Fe-2S] Transfer, encoded by WP_058240142.1 and WP_058240854.1 and WP_058240855.1 and WP_058240857.1.
- 3-Methyl-2-oxobutanoate + H2O + 5,10-Methylenetetrahydrofolate => 2-Dehydropantoate + 5,6,7,8-Tetrahydrofolate in the cytosol. 3-methyl-2-oxobutanoate hydroxymethyltransferase (EC 2.1.2.11), encoded by WP_058241180.1.
- 2-Dehydropantoate + H+ + NADPH => NADP+ + (R)-Pantoate in the cytosol. 2-dehydropantoate 2-reductase (EC 1.1.1.169), encoded by WP_058239765.1 or WP_058241337.1.
- Beta-Alanine + ATP + (R)-Pantoate => AMP + H+ + (R)-Pantothenate + Diphosphate in the cytosol. Pantothenate synthase (EC 6.3.2.1), encoded by WP_058241181.1.
- ATP + (R)-Pantothenate => D-4'-Phosphopantothenate + ADP + H+ in the cytosol. Pantothenate kinase (EC 2.7.1.33), encoded by WP_058238037.1.
- D-4'-Phosphopantothenate + CTP + L-Cysteine => N-((R)-4-Phosphopantothenoyl)-L-cysteine + CMP + H+ + Diphosphate in the cytosol. Phosphopantothenate-cysteine ligase (EC 6.3.2.5), encoded by WP_058241464.1.
- N-((R)-4-Phosphopantothenoyl)-L-cysteine + H+ => CO2 + Pantetheine 4'-phosphate in the cytosol. Phosphopantothenoylcysteine decarboxylase (EC 4.1.1.36), encoded by WP_058241464.1.
- ATP + H+ + Pantetheine 4'-phosphate => Dephospho-CoA + Diphosphate in the cytosol. Pantetheine-phosphate adenylyltransferase (EC 2.7.7.3), encoded by WP_058240652.1.
- ATP + Dephospho-CoA => ADP + CoA + H+ in the cytosol. Dephospho-CoA kinase (EC 2.7.1.24), encoded by WP_058238767.1.
- H2O + NAD+ => AMP + 2 H+ + NMN in the cytosol. NAD diphosphatase (EC 3.6.1.9), encoded by WP_058239613.1 or WP_058240316.1.
- ATP + NAD+ => ADP + H+ + NADP+ in the cytosol. NAD kinase (EC 2.7.1.23), encoded by WP_058241308.1.
- ATP + Deamino-NAD+ + Ammonium => AMP + H+ + NAD+ + Diphosphate in the cytosol. NAD synthase (nh3) (EC 6.3.1.5), encoded by WP_058239150.1.
- H2O + NMN => Phosphate + N Ribosylnicotinamide C11H15N2O5 in the extracellular space. Nmn hydrolysis (EC 3.1.3.5), encoded by WP_058239647.1.
- H2O + Nicotinamide => Nicotinate + Ammonium in the cytosol. Nicotinamidase (EC 3.5.1.19), encoded by WP_058238908.1 or WP_058239184.1.
- ATP + H2O + Nicotinate + 5-Phospho-alpha-D-ribose 1-diphosphate => ADP + Nicotinate D-ribonucleotide + Phosphate + Diphosphate in the cytosol. Nicotinic acid mononucleotide pyrophosphorylase (EC 6.3.4.21), encoded by WP_058238910.1.
- ATP + Pyridoxal => ADP + H+ + Pyridoxal 5'-phosphate in the cytosol. Pyridoxal kinase (EC 2.7.1.35), no gene assigned.

Genes: WP_058240057.1, WP_058240326.1, WP_058240602.1, WP_058241553.1, WP_058238888.1, WP_058240425.1, WP_058240687.1, WP_058241392.1, WP_058241389.1, WP_058241390.1, WP_058241391.1, WP_058239978.1, WP_058240688.1, WP_058239591.1, WP_058238777.1, WP_058239607.1, WP_058238426.1, WP_058240428.1, WP_058240517.1, WP_058239761.1, WP_058241132.1, WP_058239284.1, WP_058241317.1, WP_058238629.1, WP_058241395.1, WP_058238523.1, WP_058238920.1, WP_058239598.1, WP_081806556.1, WP_058238795.1, WP_058238843.1, WP_058239874.1, WP_058238767.1, WP_058239765.1, WP_058241337.1, WP_058239989.1, WP_058241295.1, WP_058239725.1, WP_058238833.1, WP_058239426.1, WP_058239193.1, WP_058238378.1, WP_058241113.1, WP_058239208.1, WP_058240684.1, WP_058239499.1, WP_058241460.1, WP_058239649.1, WP_058239754.1, WP_058240053.1, WP_058239590.1, WP_058238502.1, WP_083499093.1, WP_058240858.1, WP_058238658.1, WP_058239395.1, WP_058240554.1, WP_058241180.1, WP_058241563.1, WP_058239796.1, WP_058239797.1, WP_083498885.1, WP_058239613.1, WP_058240316.1, WP_058241308.1, WP_058239150.1, WP_058238910.1, WP_058239647.1, WP_058238908.1, WP_058239184.1, WP_058241181.1, WP_058241509.1, WP_058240752.1, WP_058241115.1, WP_058238037.1, WP_058240713.1, WP_058241464.1, WP_058238769.1, WP_058240652.1, WP_058240429.1, WP_058238613.1, WP_058240930.1, WP_058240765.1, WP_058240851.1, WP_058240854.1, WP_058240855.1, WP_058240857.1, WP_058240142.1, WP_058239683.1, WP_058240369.1, WP_058238499.1, WP_058238193.1, WP_058238498.1, WP_058240890.1, WP_058240278.1, WP_058239589.1